L-cysteine biosynthesis in Actinotalea ferrariae CF5-4

Class: Amino-acid biosynthesis. Proteins placed by automatic annotation (unreviewed entries).

Sub-pathway: L-cysteine from L-homocysteine and L-serine
Step 1 of 2: cystathionine beta-synthase (EC 4.2.1.22). Genes: N866_01055 (A0A021VQI5)
  L-homocysteine + L-serine = L,L-cystathionine + H2O [RHEA:10112]
